Organism: Carica papaya
Source: MapMan bin assignment (PLAZA 5.0)

Genes assigned to this bin (1):
- Cpa.g.sc106.97

MapMan bin: RNA biosynthesis > RNA polymerase II-dependent transcription > RNA polymerase-II assembly and nuclear import > nuclear import factor (GPN1/QQT2)
Identifier: 15.3.1.3
Parent bin: RNA biosynthesis > RNA polymerase II-dependent transcription > RNA polymerase-II assembly and nuclear import
